# Breast cancer - Lipotes vexillifer (Yangtze River dolphin)
KEGG pathway lve05224
Organism: Lipotes vexillifer (Yangtze River dolphin) (Eukaryotes > Animals > Mammals > Artiodactyla)
Genes are placed on KEGG's reference pathway by orthology. The organism may not use every step.
Class: Human Diseases > Cancer: specific types

Breast cancer is the leading cause of cancer death among women worldwide. The vast majority of breast cancers are carcinomas that originate from cells lining the milk-forming ducts of the mammary gland. The molecular subtypes of breast cancer, which are based on the presence or absence of hormone receptors (estrogen and progesterone subtypes) and human epidermal growth factor receptor-2 (HER2), include: hormone receptor positive and HER2 negative (luminal A subtype), hormone receptor positive and HER2 positive (luminal B subtype), hormone receptor negative and HER2 positive (HER2 positive), and hormone receptor negative and HER2 negative (basal-like or triple-negative breast cancers (TNBCs)). Hormone receptor positive breast cancers are largely driven by the estrogen/ER pathway. In HER2 positive breast tumours, HER2 activates the PI3K/AKT and the RAS/RAF/MAPK pathways, and stimulate cell growth, survival and differentiation. In patients suffering from TNBC, the deregulation of various signalling pathways (Notch and Wnt/beta-catenin), EGFR protein have been confirmed. In the case of breast cancer only 8% of all cancers are hereditary, a phenomenon linked to genetic changes in BRCA1 or BRCA2. Somatic mutations in only three genes (TP53, PIK3CA and GATA3) occurred at >10% incidence across all breast cancers.

Interactions and regulation (reference wiring, genes placed by orthology)
  Key: -> activation, -| inhibition, => induced expression, =| repressed expression, --- binding, -+- dissociation, ..> indirect effect, -/- lost interaction, ... state change.
  Estradiol-17beta --- the complex of NCOA1/NCOA3 + FOS/JUN/103072956 [FOS] + ESR1/ESR2
  ESR1/ESR2 => CCND1; MYC
  Estradiol-17beta --- ESR1/ESR2
  Progesterone --- PGR
  Estradiol-17beta --- the complex of NCOA1/NCOA3 + ESR1/ESR2
  Progesterone --- the complex of PGR + NCOA1/NCOA3
  FGF1 group (FGF1, FGF2, FGF5, FGF6, FGF20, FGF17, FGF7, FGF8, FGF22, FGF10, FGF16, FGF3, FGF9, FGF4, FGF18, FGF21, FGF23, 103081170 [FGF19]) -> FGFR1
  FGFR1 -> SHC1 group (SHC1, SHC2, SHC3, SHC4); PIK3CD group (PIK3CD, PIK3CB, PIK3CA, PIK3R1, PIK3R3, PIK3R2)
  SHC1 group -> GRB2
  GRB2 -> SOS1/SOS2
  SOS1/SOS2 -> HRAS/KRAS/NRAS
  HRAS/KRAS/NRAS -> ARAF/BRAF/RAF1
  ARAF/BRAF/RAF1 -> MAP2K1/MAP2K2 (phosphorylation)
  MAP2K1/MAP2K2 -> MAPK1/MAPK3 (phosphorylation)
  PIK3CD group -> Phosphatidylinositol-3,4,5-trisphosphate
  Phosphatidylinositol-3,4,5-trisphosphate -> AKT2/AKT1/AKT3
  AKT2/AKT1/AKT3 -> MTOR (indirect effect)
  MTOR -> RPS6KB1/RPS6KB2
  ERBB2 -> SHC1 group; PIK3CD group
  PTEN -| Phosphatidylinositol-3,4,5-trisphosphate (dephosphorylation)
  PGR => WNT1/WNT4; TNFSF11
  IGF1 -> IGF1R
  IGF1R -> SHC1 group; PIK3CD group
  EGF -> EGFR
  EGFR -> SHC1 group; PIK3CD group
  TP53 -/- CDKN1A; GADD45A/GADD45B/GADD45G; BAX; BAK1; DDB2; POLK
  the complex of CDK4/CDK6 + CCND1 phosphorylates RB1
  RB1 -+- E2F1/E2F2/E2F3
  JAG1/JAG2 -> NOTCH1 group (NOTCH1, NOTCH2, NOTCH3, NOTCH4)
  NOTCH1 group => ERBB2; HES1/HES5; HEYL/HEY2/HEY1; FLT4
  HES1/HES5 => CCND1; CDKN1A; MYC; NFKB2; ERBB2
  HEYL/HEY2/HEY1 => CCND1; CDKN1A; MYC; NFKB2; ERBB2
  KIT -> SHC1 group; PIK3CD group
  DLL4/DLL1/DLL3 -> NOTCH1 group
  WNT2B group (WNT2B, WNT2, WNT3A, WNT3, WNT4, WNT5A, WNT5B, WNT6, WNT7B, WNT7A, WNT8B, WNT8A, WNT9A, WNT9B, WNT10A, WNT10B, WNT11, WNT16, WNT1) -> the complex of LRP5/LRP6 + FZD7 group (FZD7, FZD1, FZD3, FZD4, FZD8, FZD5, FZD6, FZD10, FZD9, 103076632 [FZD2])
  FZD7 group -> DVL3/DVL2/DVL1
  DVL3/DVL2/DVL1 -| GSK3B
  GSK3B -| CTNNB1 (phosphorylation)
  GSK3B --- AXIN1/AXIN2
  AXIN1/AXIN2 --- APC2/APC
  CTNNB1 --- CSNK1A1
  CTNNB1 -> TCF7 group (TCF7, TCF7L1, TCF7L2, LEF1)
  TCF7 group => MYC; CCND1
  FRAT1/FRAT2 --- DVL3/DVL2/DVL1

Genes
  ESR1 (103069191): estrogen receptor [K08550]
  ESR2 (103068725): estrogen receptor beta [K08551]
  NCOA1 (103074990): nuclear receptor coactivator 1 isoform X1 [K09101; EC 2.3.1.48]
  NCOA3 (103079443): nuclear receptor coactivator 3 [K11256; EC 2.3.1.48]
  FOS (103084433): proto-oncogene c-Fos isoform X1 [K04379]
  103072956: uncharacterized protein LOC103072956 [K04379]
  JUN (103071861): transcription factor AP-1 [K04448]
  CCND1 (103090612): G1/S-specific cyclin-D1 [K04503]
  MYC (103089962): myc proto-oncogene protein isoform X1 [K04377]
  PGR (103075485): progesterone receptor-like isoform X1 [K08556]
  WNT1 (103078640): proto-oncogene Wnt-1 [K03209]
  WNT4 (103087836): protein Wnt-4 isoform X1 [K00408]
  TNFSF11 (103074658): tumor necrosis factor ligand superfamily member 11 [K05473]
  ERBB2 (103075672): receptor tyrosine-protein kinase erbB-2 [K05083; EC 2.7.10.1]
  FGF1 (103090095): fibroblast growth factor 1 isoform X1 [K18496]
  FGF2 (103090898): LOW QUALITY PROTEIN: fibroblast growth factor 2 [K18497]
  FGF5 (103069327): fibroblast growth factor 5 [K04358]
  FGF6 (103077422): fibroblast growth factor 6 [K04358]
  FGF20 (103091027): fibroblast growth factor 20 [K04358]
  FGF17 (103088257): fibroblast growth factor 17 isoform X1 [K04358]
  FGF7 (103086359): fibroblast growth factor 7 [K04358]
  FGF8 (103069069): fibroblast growth factor 8 isoform X1 [K04358]
  FGF22 (103087751): LOW QUALITY PROTEIN: fibroblast growth factor 22 [K04358]
  FGF10 (103083967): fibroblast growth factor 10 [K04358]
  FGF16 (103072981): fibroblast growth factor 16 [K04358]
  FGF3 (103080890): LOW QUALITY PROTEIN: fibroblast growth factor 3 [K04358]
  FGF9 (103091045): fibroblast growth factor 9 [K04358]
  FGF4 (103090085): fibroblast growth factor 4 [K04358]
  FGF18 (103071879): fibroblast growth factor 18 [K04358]
  103081170: uncharacterized protein LOC103081170 [K22603]
  FGF21 (103081969): fibroblast growth factor 21 [K22429]
  FGF23 (103074388): fibroblast growth factor 23 [K22428]
  FGFR1 (103069902): fibroblast growth factor receptor 1 isoform X1 [K04362; EC 2.7.10.1]
  IGF1 (103078928): insulin-like growth factor I isoform X1 [K05459]
  IGF1R (103081291): insulin-like growth factor 1 receptor [K05087; EC 2.7.10.1]
  EGF (103073883): pro-epidermal growth factor isoform X1 [K04357]
  EGFR (103071962): epidermal growth factor receptor isoform X1 [K04361; EC 2.7.10.1]
  KIT (103070834): mast/stem cell growth factor receptor Kit isoform X1 [K05091; EC 2.7.10.1]
  SHC1 (103074885): SHC-transforming protein 1 isoform X1 [K06279]
  SHC2 (103088833): SHC-transforming protein 2 [K17447]
  SHC3 (103078122): SHC-transforming protein 3 [K17448]
  SHC4 (103088900): SHC-transforming protein 4 isoform X1 [K17449]
  GRB2 (103079766): growth factor receptor-bound protein 2 isoform X1 [K04364]
  SOS1 (103079242): son of sevenless homolog 1 [K03099]
  SOS2 (103081084): son of sevenless homolog 2-like [K03099]
  HRAS (103076043): GTPase HRas isoform X1 [K02833]
  KRAS (103077579): GTPase KRas [K07827]
  NRAS (103068734): GTPase NRas [K07828]
  ARAF (103090018): serine/threonine-protein kinase A-Raf isoform X1 [K08845; EC 2.7.11.1]
  BRAF (103079256): serine/threonine-protein kinase B-raf [K04365; EC 2.7.11.1]
  RAF1 (103087933): RAF proto-oncogene serine/threonine-protein kinase isoform X1 [K04366; EC 2.7.11.1]
  MAP2K1 (103082805): dual specificity mitogen-activated protein kinase kinase 1 isoform X1 [K04368; EC 2.7.12.2]
  MAP2K2 (103090769): dual specificity mitogen-activated protein kinase kinase 2 [K04369; EC 2.7.12.2]
  MAPK1 (103070260): mitogen-activated protein kinase 1 isoform X1 [K04371; EC 2.7.11.24]
  MAPK3 (103075543): mitogen-activated protein kinase 3 [K04371; EC 2.7.11.24]
  PIK3CD (103089257): LOW QUALITY PROTEIN: phosphatidylinositol 4,5-bisphosphate 3-kinase catalytic subunit delta isoform [K00922; EC 2.7.1.153]
  PIK3CB (103088756): phosphatidylinositol 4,5-bisphosphate 3-kinase catalytic subunit beta isoform [K00922; EC 2.7.1.153]
  PIK3CA (103085303): phosphatidylinositol 4,5-bisphosphate 3-kinase catalytic subunit alpha isoform [K00922; EC 2.7.1.153]
  PIK3R1 (103070370): phosphatidylinositol 3-kinase regulatory subunit alpha isoform X1 [K02649]
  PIK3R3 (103078725): LOW QUALITY PROTEIN: phosphatidylinositol 3-kinase regulatory subunit gamma [K02649]
  PIK3R2 (103083960): phosphatidylinositol 3-kinase regulatory subunit beta [K02649]
  PTEN (103074298): phosphatidylinositol 3,4,5-trisphosphate 3-phosphatase and dual-specificity protein phosphatase PTEN [K01110; EC 3.1.3.16, 3.1.3.48, 3.1.3.67]
  AKT2 (103084975): RAC-beta serine/threonine-protein kinase isoform X1 [K04456; EC 2.7.11.1]
  AKT1 (103076365): RAC-alpha serine/threonine-protein kinase isoform X1 [K04456; EC 2.7.11.1]
  AKT3 (103068921): RAC-gamma serine/threonine-protein kinase isoform X1 [K04456; EC 2.7.11.1]
  MTOR (103083889): serine/threonine-protein kinase mTOR [K07203; EC 2.7.11.1]
  RPS6KB1 (103090358): ribosomal protein S6 kinase beta-1 isoform X1 [K04688; EC 2.7.11.1]
  RPS6KB2 (103073645): ribosomal protein S6 kinase beta-2 [K04688; EC 2.7.11.1]
  JAG1 (103089749): protein jagged-1 [K06052]
  JAG2 (103091567): protein jagged-2 [K21635]
  DLL4 (103072496): delta-like protein 4 [K06051]
  DLL1 (103082526): delta-like protein 1 [K06051]
  DLL3 (103070090): LOW QUALITY PROTEIN: delta-like protein 3 [K06051]
  NOTCH1 (103091390): neurogenic locus notch homolog protein 1 [K02599]
  NOTCH2 (103083591): neurogenic locus notch homolog protein 2-like [K20994]
  NOTCH3 (103078398): neurogenic locus notch homolog protein 3 [K20995]
  NOTCH4 (103088388): neurogenic locus notch homolog protein 4 [K20996]
  HES1 (103079775): transcription factor HES-1 [K06054]
  HES5 (103071532): transcription factor HES-5 [K06055]
  HEYL (103088177): hairy/enhancer-of-split related with YRPW motif-like protein isoform X1 [K09091]
  HEY2 (103080810): hairy/enhancer-of-split related with YRPW motif protein 2 [K09091]
  HEY1 (103073383): hairy/enhancer-of-split related with YRPW motif protein 1 isoform X1 [K09091]
  FLT4 (103074358): vascular endothelial growth factor receptor 3 [K05097; EC 2.7.10.1]
  CDKN1A (103080733): cyclin-dependent kinase inhibitor 1 isoform X1 [K06625]
  NFKB2 (103076968): nuclear factor NF-kappa-B p100 subunit isoform X1 [K04469]
  WNT2B (103089709): protein Wnt-2b [K00182]
  WNT2 (103089326): protein Wnt-2 [K00182]
  WNT3A (103087738): protein Wnt-3a [K00312]
  WNT3 (103081536): proto-oncogene Wnt-3 [K00312]
  WNT5A (103070287): protein Wnt-5a-like isoform X1 [K00444]
  WNT5B (103086235): protein Wnt-5b [K00444]
  WNT6 (103079243): protein Wnt-6 [K00445]
  WNT7B (103083305): protein Wnt-7b isoform X1 [K00572]
  WNT7A (103068582): protein Wnt-7a [K00572]
  WNT8B (103086715): protein Wnt-8b [K00714]
  WNT8A (103091305): protein Wnt-8a [K00714]
  WNT9A (103087468): protein Wnt-9a [K01064]
  WNT9B (103081263): protein Wnt-9b [K01064]
  WNT10A (103078970): protein Wnt-10a [K01357]
  WNT10B (103078356): protein Wnt-10b [K01357]
  WNT11 (103091035): protein Wnt-11 [K01384]
  WNT16 (103085163): protein Wnt-16 [K01558]
  FZD7 (103091081): frizzled-7 [K02432]
  FZD1 (103086341): frizzled-1 [K02432]
  103076632: frizzled-2-like [K02235]
  FZD3 (103079251): frizzled-3 [K02329]
  FZD4 (103086596): frizzled-4 [K02354]
  FZD8 (103088051): LOW QUALITY PROTEIN: frizzled-8 [K02375]
  FZD5 (103087849): frizzled-5 [K02375]
  FZD6 (103074920): frizzled-6 isoform X1 [K02376]
  FZD10 (103081501): LOW QUALITY PROTEIN: frizzled class receptor 10 [K02842]
  FZD9 (103080648): frizzled-9 [K02842]
  LRP5 (103090555): low-density lipoprotein receptor-related protein 5 [K03068]
  LRP6 (103073192): low-density lipoprotein receptor-related protein 6 isoform X1 [K03068]
  DVL3 (103082466): segment polarity protein dishevelled homolog DVL-3 isoform X1 [K02353]
  DVL2 (103078766): segment polarity protein dishevelled homolog DVL-2 [K02353]
  DVL1 (103086975): segment polarity protein dishevelled homolog DVL-1 isoform X1 [K02353]
  FRAT1 (103084685): proto-oncogene FRAT1 [K03069]
  FRAT2 (103072485): GSK-3-binding protein FRAT2 [K03096]
  GSK3B (103074757): glycogen synthase kinase-3 beta isoform X1 [K03083; EC 2.7.11.26]
  AXIN1 (103085333): axin-1 [K02157]
  AXIN2 (103072027): axin-2 [K04385]
  APC2 (103084983): adenomatous polyposis coli protein 2 [K02085]
  APC (103083467): adenomatous polyposis coli protein isoform X1 [K02085]
  CTNNB1 (103078301): catenin beta-1 isoform X1 [K02105]
  CSNK1A1 (103073450): casein kinase I isoform alpha isoform X1 [K08957; EC 2.7.11.1]
  TCF7 (103074150): transcription factor 7 [K02620]
  TCF7L1 (103069353): transcription factor 7-like 1 [K04490]
  TCF7L2 (103068781): transcription factor 7-like 2 [K04491]
  LEF1 (103068879): lymphoid enhancer-binding factor 1 isoform X1 [K04492]
  TP53 (103089875): cellular tumor antigen p53 isoform X1 [K04451]
  GADD45A (103080866): growth arrest and DNA damage-inducible protein GADD45 alpha isoform X1 [K04402]
  GADD45B (103089793): growth arrest and DNA damage-inducible protein GADD45 beta [K04402]
  GADD45G (103079241): growth arrest and DNA damage-inducible protein GADD45 gamma [K04402]
  BAX (103084066): apoptosis regulator BAX isoform X1 [K02159]
  BAK1 (103069848): Bcl-2 homologous antagonist/killer [K14021]
  DDB2 (103079116): DNA damage-binding protein 2 isoform X1 [K10140]
  POLK (103080788): DNA polymerase kappa [K03511; EC 2.7.7.7]
  CDK4 (103084826): cyclin-dependent kinase 4 [K02089; EC 2.7.11.22]
  CDK6 (103081338): cyclin-dependent kinase 6 [K02091; EC 2.7.11.22]
  RB1 (103072166): retinoblastoma-associated protein isoform X1 [K06618]
  E2F1 (103070408): transcription factor E2F1 [K17454]
  E2F2 (103081780): transcription factor E2F2 [K09389]
  E2F3 (103085882): transcription factor E2F3 [K06620]
  103073470: breast cancer type 1 susceptibility protein homolog [K10605; EC 2.3.2.27]
  BRCA1 (103081109): breast cancer type 1 susceptibility protein homolog [K10605; EC 2.3.2.27]
  BRCA2 (103076579): LOW QUALITY PROTEIN: breast cancer type 2 susceptibility protein [K08775]

Compounds on the reference map, across all species
Progesterone; Estradiol-17beta; Phosphatidylinositol-3,4,5-trisphosphate

Related pathways
  Homologous recombination; MAPK signaling pathway; Cell cycle; p53 signaling pathway; PI3K-Akt signaling pathway; Wnt signaling pathway; Notch signaling pathway; Estrogen signaling pathway
